Pathway: Lysine degradation - Arachis duranensis
KEGG pathway adu00310
Organism: Arachis duranensis (Eukaryotes > Plants > Eudicots > Pea family)
The steps and any description are KEGG's general ones. This genome's genes are matched to them by orthology.
Class: Metabolism > Amino acid metabolism

## Reactions
  Crotonoyl-CoA => (S)-3-Hydroxybutanoyl-CoA. (S)-3-Hydroxybutanoyl-CoA <=> Crotonoyl-CoA + H2O (R03026, EC 4.2.1.17). Catalysed by enoyl-CoA hydratase: 107462832.
  Acetoacetyl-CoA => Acetyl-CoA. 2 Acetyl-CoA <=> CoA + Acetoacetyl-CoA (R00238, EC 2.3.1.9). Catalysed by acetyl-CoA C-acetyltransferase: 107466024, 107496137, 107484423.
  L-Lysine => N6-(L-1,3-Dicarboxypropyl)-L-lysine. N6-(L-1,3-Dicarboxypropyl)-L-lysine + NADP+ + H2O <=> L-Lysine + 2-Oxoglutarate + NADPH + H+ (R00716, EC 1.5.1.8). Catalysed by alpha-aminoadipic semialdehyde synthase: 107495845.
  N6-(L-1,3-Dicarboxypropyl)-L-lysine <=> L-2-Aminoadipate 6-semialdehyde. N6-(L-1,3-Dicarboxypropyl)-L-lysine + NAD+ + H2O <=> L-Glutamate + L-2-Aminoadipate 6-semialdehyde + NADH + H+ (R02313, EC 1.5.1.9). Catalysed by alpha-aminoadipic semialdehyde synthase: 107495845.
  L-2-Aminoadipate 6-semialdehyde => L-2-Aminoadipate. L-2-Aminoadipate 6-semialdehyde + NAD+ + H2O <=> L-2-Aminoadipate + NADH + H+ (R03102, EC 1.2.1.31). Catalysed by aldehyde dehydrogenase family 7 member A1: 107479115.
  L-2-Aminoadipate 6-semialdehyde => L-2-Aminoadipate. L-2-Aminoadipate 6-semialdehyde + NADP+ + H2O <=> L-2-Aminoadipate + NADPH + H+ (R03103, EC 1.2.1.31). Catalysed by aldehyde dehydrogenase family 7 member A1: 107479115.
  [Dihydrolipoyllysine-residue succinyltransferase] S-glutaryldihydrolipoyllysine => Glutaryl-CoA. Glutaryl-CoA + Enzyme N6-(dihydrolipoyl)lysine <=> CoA + [Dihydrolipoyllysine-residue succinyltransferase] S-glutaryldihydrolipoyllysine (R02571, EC 2.3.1.61). Catalysed by 2-oxoglutarate dehydrogenase E2 component (dihydrolipoamide succinyltransferase): 107488160, 107496348, 107482987.
  Enzyme N6-(dihydrolipoyl)lysine => Enzyme N6-(lipoyl)lysine. Enzyme N6-(dihydrolipoyl)lysine + NAD+ <=> Enzyme N6-(lipoyl)lysine + NADH + H+ (R07618, EC 1.8.1.4). Catalysed by dihydrolipoyl dehydrogenase: 107463020, 107462497.
  L-Pipecolate => (S)-2,3,4,5-Tetrahydropyridine-2-carboxylate. L-Pipecolate + Oxygen <=> (S)-2,3,4,5-Tetrahydropyridine-2-carboxylate + Hydrogen peroxide (R02204, EC 1.5.3.7). Catalysed by sarcosine oxidase / L-pipecolate oxidase: 107466059, 107463083.
  Protein lysine => Protein N6-methyl-L-lysine. Protein lysine + S-Adenosyl-L-methionine <=> Protein N6-methyl-L-lysine + S-Adenosyl-L-homocysteine (R03875, EC 2.1.1.354, 2.1.1.355, 2.1.1.356, 2.1.1.357, 2.1.1.368, 2.1.1.369, 2.1.1.60). Catalysed by [histone H3]-lysine9 N-trimethyltransferase EHMT: 107494601, 107487512, 107471969; [histone H3]-lysine4/36 N-trimethyltransferase SMYD: 107460787; [histone H3]-lysine27 N-trimethyltransferase EZH2: 107464955; [histone H3]-lysine36 N-dimethyltransferase SETMAR: 107471979; calmodulin-lysine N-methyltransferase: 107476555, 127743875; [histone H3]-lysine4 N-trimethyltransferase ATXR3: 107462006, 127741148; [histone H3]-lysine9 N-dimethyltransferase: 107471926, 107462763, 107494232; [histone H3]-lysine27 N-methyltransferase: 107495147, 107470399.
  Protein N6-methyl-L-lysine => Protein N6,N6-dimethyl-L-lysine. S-Adenosyl-L-methionine + Protein N6-methyl-L-lysine <=> S-Adenosyl-L-homocysteine + Protein N6,N6-dimethyl-L-lysine (R04866, EC 2.1.1.354, 2.1.1.355, 2.1.1.356, 2.1.1.357, 2.1.1.368, 2.1.1.60). Catalysed by [histone H3]-lysine9 N-trimethyltransferase EHMT: 107494601, 107487512, 107471969; [histone H3]-lysine4/36 N-trimethyltransferase SMYD: 107460787; [histone H3]-lysine27 N-trimethyltransferase EZH2: 107464955; [histone H3]-lysine36 N-dimethyltransferase SETMAR: 107471979; calmodulin-lysine N-methyltransferase: 107476555, 127743875; [histone H3]-lysine4 N-trimethyltransferase ATXR3: 107462006, 127741148; [histone H3]-lysine9 N-dimethyltransferase: 107471926, 107462763, 107494232.
  Protein N6,N6-dimethyl-L-lysine => Protein N6,N6,N6-trimethyl-L-lysine. S-Adenosyl-L-methionine + Protein N6,N6-dimethyl-L-lysine <=> S-Adenosyl-L-homocysteine + Protein N6,N6,N6-trimethyl-L-lysine (R04867, EC 2.1.1.354, 2.1.1.355, 2.1.1.356, 2.1.1.60). Catalysed by [histone H3]-lysine9 N-trimethyltransferase EHMT: 107494601, 107487512, 107471969; [histone H3]-lysine4/36 N-trimethyltransferase SMYD: 107460787; [histone H3]-lysine27 N-trimethyltransferase EZH2: 107464955; calmodulin-lysine N-methyltransferase: 107476555, 127743875; [histone H3]-lysine4 N-trimethyltransferase ATXR3: 107462006, 127741148.
  4-Trimethylammoniobutanal => 4-Trimethylammoniobutanoate. 4-Trimethylammoniobutanal + NAD+ + H2O <=> 4-Trimethylammoniobutanoate + NADH + H+ (R03283, EC 1.2.1.3). Catalysed by aldehyde dehydrogenase (NAD+): 107492283, 107476800, 107460296, 107478472, 107480197, 107481311, 107490801, 107460705, 107461375, 107463230, 107479501; aldehyde dehydrogenase family 7 member A1: 107479115.

## Compounds on the reference map, across all species
Acetyl-CoA; 2-Oxoglutarate; Glycine; Succinate; L-Lysine; Thiamin diphosphate; Butanoyl-CoA; Acetoacetate; 2-Oxoadipate; Acetoacetyl-CoA; L-Pipecolate; 5-Aminopentanoate; N6-(L-1,3-Dicarboxypropyl)-L-lysine; (S)-2,3,4,5-Tetrahydropyridine-2-carboxylate; Carnitine; Glutarate; Glutaryl-CoA; D-Lysine; Crotonoyl-CoA; L-2-Aminoadipate; 5-Aminopentanamide; (R)-2-Hydroxyglutarate; (3S)-3,6-Diaminohexanoate; (S)-3-Hydroxybutanoyl-CoA; 4-Trimethylammoniobutanal; 4-Trimethylammoniobutanoate; (3S,5S)-3,5-Diaminohexanoate; Procollagen 5-hydroxy-L-lysine; (3S)-3-Hydroxy-N6,N6,N6-trimethyl-L-lysine; Cadaverine; Protein lysine; N6-Acetyl-L-lysine; 5-Acetamidopentanoate; (S)-2-Hydroxyglutarate; 6-Amino-2-oxohexanoate; 5-Oxopentanoate; 5-Phosphooxy-L-lysine; (S)-5-Amino-3-oxohexanoic acid; N6,N6,N6-Trimethyl-L-lysine; D-Lysopine; L-2-Aminoadipate 6-semialdehyde; Delta1-Piperideine-2-carboxylate; 5-(D-Galactosyloxy)-L-lysine-procollagen; (2R,5S)-2,5-Diaminohexanoate; L-3-Aminobutyryl-CoA; Protein N6-methyl-L-lysine; Protein N6,N6-dimethyl-L-lysine; Protein N6,N6,N6-trimethyl-L-lysine; 6-Acetamido-2-oxohexanoate; 2-Amino-5-oxohexanoate; [Dihydrolipoyllysine-residue succinyltransferase] S-glutaryldihydrolipoyllysine; 5-Aminopentanal; Enzyme N6-(lipoyl)lysine; Enzyme N6-(dihydrolipoyl)lysine; L-Hydroxylysine; 4-Carboxy-1-hydroxybutyryl-ThPP

## Related pathways
  Citrate cycle (TCA cycle); Lysine biosynthesis; Biotin metabolism
